Purine salvage in Tannerella forsythia 92A2

Genome GCF_000238215.1 (Bacteroidota); 2 of 5 orthologous groups present.

- XapA, Purine nucleoside phosphorylase (COG0005; EC 2.4.2.1): BFO_RS01345 (WP_014223757.1, 270 aa)
  (1) a purine D-ribonucleoside + phosphate = a purine nucleobase + alpha-D-ribose 1-phosphate. (2) a purine 2'-deoxy-D-ribonucleoside + phosphate = a purine nucleobase + 2-deoxy-alpha-D-ribose 1-phosphate
- HptA, Hypoxanthine-guanine phosphoribosyltransferase (COG0634; EC 2.4.2.8): BFO_RS09395 (WP_014225464.1, 180 aa)
  IMP + diphosphate = hypoxanthine + 5-phospho-alpha-D-ribose 1-diphosphate
Not found in this genome: DeoD (COG0813), Apt (COG0503), Hpt1 (COG2236)
